Regulon: Potri.001G163700 targets
Species: Populus trichocarpa
Database: PlantRegMap
Method: promoter scan with the factor's binding motif, no further support

Genes with the motif in their promoter (1503):
Potri.013G023100, Potri.009G123000, Potri.007G062900, Potri.003G192100, Potri.012G068300, Potri.017G120800, Potri.005G162600, Potri.002G187100, Potri.019G003300, Potri.010G233900, Potri.014G126200, Potri.012G029100, Potri.015G147700, Potri.019G010000, Potri.005G162700, Potri.012G006100, Potri.004G068000, Potri.018G118800, Potri.008G196700, Potri.005G018000, Potri.002G247700, Potri.006G057300, Potri.010G020100, Potri.012G116500, Potri.017G056400,
Potri.008G080800, Potri.018G060500, Potri.003G018400, Potri.004G074200, Potri.006G210500, Potri.007G144800, Potri.005G006100, Potri.011G097300, Potri.003G092800, Potri.010G034800, Potri.013G031800, Potri.019G108800, Potri.017G077200, Potri.017G129600, Potri.005G129300, Potri.017G128900, Potri.008G204700, Potri.001G212100, Potri.013G049400, Potri.001G144200, Potri.001G216200, Potri.014G040500, Potri.010G175500, Potri.005G109800, Potri.005G255600,
Potri.003G094100, Potri.004G136800, Potri.009G028000, Potri.005G110800, Potri.001G422000, Potri.011G032500, Potri.003G157600, Potri.006G140500, Potri.010G079600, Potri.006G094000, Potri.007G027400, Potri.015G141900, Potri.005G165200, Potri.005G133200, Potri.019G039900, Potri.006G160100, Potri.005G153100, Potri.008G007400, Potri.008G198900, Potri.012G001800, Potri.015G045500, Potri.011G001100, Potri.003G008900, Potri.011G024200, Potri.001G310800,
Potri.008G189600, Potri.013G105000, Potri.011G083100, Potri.010G203900, Potri.014G067300, Potri.017G044200, Potri.T141100, Potri.005G216400, Potri.002G002900, Potri.012G011700, Potri.017G113900, Potri.010G111900, Potri.009G124200, Potri.005G035400, Potri.001G043700, Potri.007G118300, Potri.015G047500, Potri.002G015900, Potri.015G080800, Potri.015G076500, Potri.010G211200, Potri.006G148200, Potri.T174700, Potri.019G132800, Potri.019G007400,
Potri.003G077000, Potri.015G066500, Potri.007G115800, Potri.006G257500, Potri.005G005200, Potri.003G098600, Potri.001G354700, Potri.017G012500, Potri.004G131400, Potri.001G450000, Potri.004G125000, Potri.014G186200, Potri.006G055300, Potri.001G325700, Potri.019G031400, Potri.006G162300, Potri.T181900, Potri.001G197600, Potri.004G229200, Potri.018G023200, Potri.004G187700, Potri.T157700, Potri.015G038800, Potri.015G090100, Potri.015G027300,
Potri.002G244300, Potri.005G050500, Potri.009G074800, Potri.002G256700, Potri.014G141400, Potri.005G174600, Potri.008G148200, Potri.003G024100, Potri.003G162300, Potri.001G293200, Potri.014G117600, Potri.008G179300, Potri.001G353200, Potri.005G108400, Potri.003G061200, Potri.002G115400, Potri.012G048800, Potri.003G202500, Potri.003G197700, Potri.T111200, Potri.018G117600, Potri.001G354600, Potri.006G019900, Potri.002G180800, Potri.004G152700,
Potri.007G063500, Potri.T118500, Potri.001G075300, Potri.003G105700, Potri.011G135900, Potri.010G177600, Potri.007G040200, Potri.016G052700, Potri.005G125400, Potri.008G141600, Potri.T094400, Potri.006G049700, Potri.004G199300, Potri.012G117400, Potri.008G132800, Potri.009G082100, Potri.011G141200, Potri.009G143000, Potri.019G049900, Potri.003G059400, Potri.015G090300, Potri.014G098400, Potri.T047100, Potri.006G276800, Potri.009G085300,
Potri.009G124000, Potri.017G069000, Potri.006G021600, Potri.011G112700, Potri.012G061500, Potri.012G036900, Potri.007G091500, Potri.006G240900, Potri.001G108500, Potri.002G160600, Potri.015G011700, Potri.001G135900, Potri.010G115100, Potri.009G078100, Potri.001G184800, Potri.011G087600, Potri.010G019700, Potri.009G080200, Potri.009G063500, Potri.001G301700, Potri.013G133400, Potri.005G230100, Potri.016G061100, Potri.017G000800, Potri.004G101300,
Potri.005G028000, Potri.010G013000, Potri.010G125000, Potri.001G295200, Potri.005G024400, Potri.001G047400, Potri.008G103400, Potri.014G031500, Potri.014G121100, Potri.013G008900, Potri.016G052200, Potri.010G082600, Potri.005G131000, Potri.019G089200, Potri.010G184700, Potri.003G172400, Potri.016G140700, Potri.002G254900, Potri.019G133200, Potri.003G088400, Potri.015G144200, Potri.005G225900, Potri.008G076100, Potri.018G134700, Potri.005G247700,
Potri.013G070800, Potri.014G159100, Potri.002G140600, Potri.011G063600, Potri.001G058800, Potri.008G209000, Potri.001G047300, Potri.010G074100, Potri.005G126700, Potri.014G027000, Potri.005G039700, Potri.014G012800, Potri.005G034700, Potri.001G366900, Potri.003G113200, Potri.008G018900, Potri.005G246300, Potri.007G012500, Potri.004G024100, Potri.015G066700, Potri.015G030900, Potri.007G081400, Potri.014G096100, Potri.010G194000, Potri.011G025500,
Potri.001G239600, Potri.015G037500, Potri.009G156400, Potri.006G238200, Potri.001G007300, Potri.008G130500, Potri.005G135900, Potri.005G243100, Potri.017G036600, Potri.005G179500, Potri.001G403400, Potri.T068300, Potri.001G330500, Potri.015G142900, Potri.011G012500, Potri.016G065100, Potri.005G210000, Potri.006G206300, Potri.006G083700, Potri.003G027900, Potri.006G110600, Potri.007G099900, Potri.007G045500, Potri.T091500, Potri.006G246700,
Potri.006G103400, Potri.005G161600, Potri.004G064400, Potri.001G053800, Potri.T178500, Potri.002G057400, Potri.016G037800, Potri.014G171900, Potri.006G177500, Potri.010G151000, Potri.005G107500, Potri.002G133900, Potri.001G052400, Potri.017G010400, Potri.003G200200, Potri.011G007700, Potri.003G196600, Potri.007G063400, Potri.002G122000, Potri.004G232000, Potri.011G155000, Potri.013G159900, Potri.018G082100, Potri.001G325400, Potri.003G165200,
Potri.004G036700, Potri.014G015100, Potri.T022800, Potri.016G107600, Potri.018G119100, Potri.012G145100, Potri.008G099500, Potri.003G180800, Potri.001G106100, Potri.005G048900, Potri.015G069800, Potri.005G242400, Potri.T128500, Potri.019G012400, Potri.005G098100, Potri.003G223000, Potri.012G144200, Potri.016G029000, Potri.013G098600, Potri.001G454600, Potri.012G030100, Potri.011G042200, Potri.007G055700, Potri.001G131100, Potri.002G165800,
Potri.015G015100, Potri.001G221400, Potri.001G426400, Potri.011G047200, Potri.003G115300, Potri.009G112800, Potri.001G327200, Potri.002G223400, Potri.006G055800, Potri.003G146500, Potri.009G096600, Potri.019G025700, Potri.007G014300, Potri.T100900, Potri.014G185600, Potri.T057300, Potri.015G001700, Potri.015G069100, Potri.007G120400, Potri.011G149400, Potri.005G112200, Potri.001G086500, Potri.010G123900, Potri.014G078700, Potri.006G161700,
Potri.010G197600, Potri.014G146500, Potri.018G070300, Potri.006G034500, Potri.004G232500, Potri.019G062300, Potri.004G046100, Potri.004G133500, Potri.003G025800, Potri.005G035900, Potri.001G308400, Potri.014G155000, Potri.011G102100, Potri.010G016600, Potri.008G206800, Potri.T061700, Potri.016G050100, Potri.012G122900, Potri.T002500, Potri.010G194200, Potri.T038200, Potri.009G051700, Potri.019G087800, Potri.008G214700, Potri.002G264000,
Potri.T096400, Potri.008G173700, Potri.001G424900, Potri.012G044100, Potri.009G116500, Potri.010G096900, Potri.014G135300, Potri.010G066700, Potri.010G082500, Potri.014G063100, Potri.002G152400, Potri.014G121400, Potri.019G001400, Potri.002G247400, Potri.018G010300, Potri.T109400, Potri.003G020800, Potri.001G283200, Potri.010G221400, Potri.001G213000, Potri.T113400, Potri.019G037000, Potri.012G028100, Potri.006G212400, Potri.005G197800,
Potri.014G140700, Potri.018G000700, Potri.006G281200, Potri.005G001900, Potri.010G171100, Potri.T053500, Potri.019G108300, Potri.016G010700, Potri.002G137100, Potri.002G111900, Potri.016G011300, Potri.017G103600, Potri.017G155100, Potri.T164900, Potri.011G058000, Potri.001G359400, Potri.005G135000, Potri.001G243000, Potri.016G106200, Potri.005G195800, Potri.004G235900, Potri.012G084200, Potri.010G227200, Potri.009G055500, Potri.002G224000,
Potri.013G130700, Potri.T030100, Potri.T009300, Potri.010G187400, Potri.005G016400, Potri.008G024000, Potri.009G153300, Potri.003G045800, Potri.001G299000, Potri.009G088200, Potri.005G222700, Potri.006G257600, Potri.T153300, Potri.012G127000, Potri.003G194400, Potri.014G009900, Potri.012G142200, Potri.012G135200, Potri.T110000, Potri.004G115500, Potri.006G162700, Potri.006G100800, Potri.T090700, Potri.018G122300, Potri.015G131100,
Potri.002G222100, Potri.005G151500, Potri.016G089800, Potri.019G086100, Potri.008G211800, Potri.002G134300, Potri.016G019300, Potri.016G018500, Potri.013G122800, Potri.004G221600, Potri.010G056900, Potri.010G033300, Potri.018G151300, Potri.016G002200, Potri.012G122600, Potri.003G215800, Potri.005G146400, Potri.017G006900, Potri.007G055500, Potri.002G253300, Potri.T007900, Potri.009G076300, Potri.015G115500, Potri.003G071800, Potri.T054900,
Potri.005G234300, Potri.007G068800, Potri.010G223000, Potri.010G050900, Potri.007G066500, Potri.011G071400, Potri.002G036500, Potri.011G130400, Potri.009G010100, Potri.014G085200, Potri.001G031900, Potri.014G052900, Potri.017G072400, Potri.T161500, Potri.015G027100, Potri.001G195500, Potri.016G129200, Potri.004G179700, Potri.015G000600, Potri.010G110900, Potri.019G028900, Potri.017G024700, Potri.015G011200, Potri.011G017200, Potri.014G055100,
Potri.006G205500, Potri.011G104500, Potri.005G109200, Potri.010G057500, Potri.T110200, Potri.002G033700, Potri.010G178800, Potri.016G129500, Potri.009G012700, Potri.014G047700, Potri.005G226600, Potri.009G112600, Potri.016G042500, Potri.003G145700, Potri.006G200300, Potri.001G186500, Potri.003G032300, Potri.018G122200, Potri.015G141800, Potri.003G096400, Potri.013G060300, Potri.005G226500, Potri.005G152000, Potri.012G065500, Potri.014G082400,
Potri.017G038600, Potri.004G234900, Potri.008G224300, Potri.016G011700, Potri.T076600, Potri.001G074400, Potri.019G014400, Potri.018G119200, Potri.004G231100, Potri.002G161200, Potri.001G007200, Potri.005G247300, Potri.012G055500, Potri.009G105100, Potri.011G043600, Potri.006G209500, Potri.006G209600, Potri.002G025700, Potri.003G191000, Potri.001G248000, Potri.014G128300, Potri.007G066100, Potri.006G278500, Potri.018G087800, Potri.003G207600,
Potri.010G241800, Potri.002G111100, Potri.009G064200, Potri.019G088700, Potri.010G148000, Potri.T129900, Potri.002G099700, Potri.013G124700, Potri.004G140800, Potri.010G229800, Potri.008G209100, Potri.008G022000, Potri.004G158500, Potri.013G161000, Potri.016G011900, Potri.002G062700, Potri.010G068800, Potri.018G151500, Potri.007G133400, Potri.018G038700, Potri.010G038400, Potri.006G172800, Potri.011G007500, Potri.009G079000, Potri.011G103000,
Potri.013G042200, Potri.001G269600, Potri.010G162500, Potri.T125100, Potri.010G229900, Potri.004G149700, Potri.006G018500, Potri.001G326300, Potri.017G135200, Potri.019G020300, Potri.006G036300, Potri.013G070700, Potri.001G400400, Potri.001G455800, Potri.017G051800, Potri.019G006400, Potri.005G217300, Potri.005G000900, Potri.016G096400, Potri.017G028500, Potri.019G132200, Potri.009G131500, Potri.009G067300, Potri.018G095600, Potri.017G042700,
Potri.010G169400, Potri.004G059100, Potri.003G134800, Potri.011G132300, Potri.T182100, Potri.018G085400, Potri.004G001600, Potri.004G187800, Potri.010G236800, Potri.001G362300, Potri.016G071900, Potri.005G184500, Potri.014G083600, Potri.012G084300, Potri.001G021200, Potri.003G138500, Potri.010G070700, Potri.003G123400, Potri.005G080100, Potri.005G020400, Potri.010G155500, Potri.013G098700, Potri.019G132400, Potri.003G011500, Potri.012G010400,
Potri.016G001600, Potri.007G037900, Potri.001G006700, Potri.004G232100, Potri.019G131900, Potri.004G000100, Potri.008G023300, Potri.012G048500, Potri.018G120800, Potri.010G098600, Potri.018G019600, Potri.004G122700, Potri.017G142200, Potri.001G265800, Potri.010G242000, Potri.002G044100, Potri.T172200, Potri.005G017900, Potri.001G250300, Potri.017G059400, Potri.001G428500, Potri.003G021600, Potri.011G083900, Potri.014G119000, Potri.019G066900,
Potri.015G092000, Potri.001G264000, Potri.016G138900, Potri.014G108200, Potri.011G135200, Potri.001G444900, Potri.009G148700, Potri.T037000, Potri.T164800, Potri.002G133300, Potri.001G137100, Potri.013G094400, Potri.002G227800, Potri.001G101200, Potri.004G074100, Potri.002G176500, Potri.T138800, Potri.001G309500, Potri.017G119700, Potri.T039900, Potri.012G021300, Potri.004G181700, Potri.019G020900, Potri.001G128200, Potri.005G007200,
Potri.001G377800, Potri.004G100100, Potri.019G023800, Potri.008G140800, Potri.001G092100, Potri.019G094400, Potri.006G195400, Potri.015G051800, Potri.T049900, Potri.018G081000, Potri.008G160200, Potri.001G133700, Potri.014G112700, Potri.001G199100, Potri.011G042500, Potri.002G138700, Potri.009G041800, Potri.015G046600, Potri.010G096500, Potri.016G046500, Potri.015G063300, Potri.014G154500, Potri.019G076200, Potri.015G017100, Potri.018G016400,
Potri.005G061000, Potri.018G137200, Potri.011G068000, Potri.005G153500, Potri.003G012600, Potri.015G139000, Potri.T024600, Potri.010G011500, Potri.013G159800, Potri.018G075800, Potri.006G228500, Potri.019G115400, Potri.019G105200, Potri.005G132400, Potri.010G073300, Potri.002G236800, Potri.002G166200, Potri.012G132700, Potri.014G072800, Potri.015G028400, Potri.011G125500, Potri.018G096700, Potri.004G077400, Potri.014G194500, Potri.019G010400,
Potri.011G129300, Potri.001G383900, Potri.013G151700, Potri.001G377200, Potri.T024200, Potri.017G117700, Potri.009G037600, Potri.005G087300, Potri.013G037600, Potri.002G260500, Potri.003G197800, Potri.002G085300, Potri.006G207000, Potri.014G043800, Potri.002G243700, Potri.008G109300, Potri.005G016300, Potri.016G088800, Potri.016G095600, Potri.001G078600, Potri.006G129200, Potri.004G189400, Potri.006G013600, Potri.009G050600, Potri.007G065700,
Potri.T036100, Potri.009G055600, Potri.002G263700, Potri.006G156900, Potri.001G202100, Potri.005G202300, Potri.009G155600, Potri.019G089300, Potri.019G055100, Potri.004G199700, Potri.001G365200, Potri.001G084100, Potri.007G105800, Potri.016G059600, Potri.T036000, Potri.002G136800, Potri.T072400, Potri.015G097400, Potri.004G055800, Potri.008G085100, Potri.002G209600, Potri.007G093300, Potri.012G011500, Potri.004G100900, Potri.005G007700,
Potri.014G182600, Potri.006G268100, Potri.015G087900, Potri.012G065000, Potri.002G234300, Potri.007G086500, Potri.001G019800, Potri.009G096100, Potri.019G108600, Potri.013G069700, Potri.006G237700, Potri.014G056600, Potri.013G161100, Potri.005G102100, Potri.005G259100, Potri.009G075400, Potri.002G001600, Potri.014G161200, Potri.011G096700, Potri.002G099200, Potri.002G021300, Potri.018G000500, Potri.011G142300, Potri.001G269500, Potri.008G201100,
Potri.009G154400, Potri.012G099900, Potri.002G015000, Potri.011G069600, Potri.009G111300, Potri.017G043100, Potri.017G051300, Potri.003G176300, Potri.008G050200, Potri.018G039200, Potri.008G176700, Potri.009G061700, Potri.006G144700, Potri.010G040100, Potri.T042600, Potri.007G071600, Potri.002G032300, Potri.T031300, Potri.005G094700, Potri.T160800, Potri.004G188700, Potri.018G085300, Potri.017G058400, Potri.005G034900, Potri.001G223100,
Potri.002G075200, Potri.012G030800, Potri.005G009200, Potri.003G179800, Potri.017G101500, Potri.010G167300, Potri.013G075900, Potri.008G214300, Potri.003G175200, Potri.018G101200, Potri.001G263500, Potri.004G060600, Potri.002G049800, Potri.015G016400, Potri.001G096700, Potri.015G014900, Potri.004G053700, Potri.012G027800, Potri.012G047800, Potri.002G257500, Potri.001G029600, Potri.010G207100, Potri.002G104300, Potri.002G174000, Potri.014G114700,
Potri.002G208200, Potri.011G003200, Potri.002G183500, Potri.003G090800, Potri.001G125800, Potri.005G180600, Potri.018G021700, Potri.001G076300, Potri.005G153400, Potri.004G059500, Potri.002G084300, Potri.001G327600, Potri.003G090600, Potri.007G048000, Potri.003G134500, Potri.004G201400, Potri.019G065500, Potri.003G133800, Potri.004G107400, Potri.010G019400, Potri.014G022200, Potri.001G410900, Potri.005G246900, Potri.017G060000, Potri.004G193500,
Potri.013G003100, Potri.003G050100, Potri.008G199200, Potri.006G141000, Potri.008G205000, Potri.010G195700, Potri.003G221400, Potri.011G108600, Potri.014G070100, Potri.006G229000, Potri.T131700, Potri.002G232800, Potri.012G095900, Potri.014G076400, Potri.001G408600, Potri.011G063700, Potri.009G140200, Potri.014G010000, Potri.010G158600, Potri.004G153600, Potri.017G044500, Potri.004G188800, Potri.004G037700, Potri.014G054300, Potri.009G029600,
Potri.001G288600, Potri.012G036700, Potri.015G027000, Potri.004G088900, Potri.005G231000, Potri.T151200, Potri.011G125700, Potri.012G123200, Potri.010G181800, Potri.010G089600, Potri.015G042100, Potri.002G187200, Potri.007G070700, Potri.009G089200, Potri.011G048800, Potri.T089100, Potri.018G039100, Potri.004G075100, Potri.004G105900, Potri.014G065400, Potri.003G207300, Potri.009G029400, Potri.005G160200, Potri.009G093100, Potri.001G271000,
Potri.007G077900, Potri.011G131200, Potri.015G079600, Potri.007G009200, Potri.001G348600, Potri.003G006100, Potri.004G138800, Potri.009G007200, Potri.015G125900, Potri.018G143500, Potri.T040300, Potri.001G265600, Potri.015G000400, Potri.003G093100, Potri.016G096100, Potri.014G171200, Potri.005G162900, Potri.010G127700, Potri.001G308000, Potri.005G222100, Potri.017G111600, Potri.003G105600, Potri.007G074800, Potri.019G019200, Potri.003G120400,
Potri.002G018000, Potri.018G001000, Potri.001G316500, Potri.003G221200, Potri.016G066900, Potri.005G186700, Potri.015G119300, Potri.017G000900, Potri.002G036400, Potri.018G010900, Potri.011G132100, Potri.012G067000, Potri.009G120100, Potri.002G061800, Potri.015G145300, Potri.005G256700, Potri.001G056100, Potri.005G038300, Potri.T116900, Potri.005G251100, Potri.004G228700, Potri.016G012000, Potri.011G129000, Potri.018G047800, Potri.009G118200,
Potri.016G053600, Potri.T124000, Potri.007G081600, Potri.014G134100, Potri.002G194400, Potri.010G168200, Potri.019G069900, Potri.015G097200, Potri.016G039400, Potri.008G093200, Potri.011G144500, Potri.009G094100, Potri.012G139400, Potri.003G186000, Potri.002G022000, Potri.003G188900, Potri.002G087700, Potri.017G006800, Potri.014G177000, Potri.007G025300, Potri.011G092900, Potri.008G052900, Potri.002G036900, Potri.009G030700, Potri.010G207800,
Potri.014G086800, Potri.014G099900, Potri.011G136700, Potri.013G103300, Potri.005G043700, Potri.014G004700, Potri.004G234500, Potri.010G218100, Potri.003G116200, Potri.001G372400, Potri.009G105700, Potri.001G417200, Potri.014G146700, Potri.003G182200, Potri.008G192200, Potri.018G064700, Potri.003G179700, Potri.T181800, Potri.005G079500, Potri.018G119300, Potri.011G054300, Potri.004G107200, Potri.015G102200, Potri.015G107200, Potri.T109300,
Potri.004G188600, Potri.019G128000, Potri.008G138900, Potri.001G174800, Potri.005G146200, Potri.016G131200, Potri.011G067300, Potri.005G133300, Potri.017G041300, Potri.002G226200, Potri.017G089400, Potri.007G014700, Potri.005G139000, Potri.002G060200, Potri.012G116400, Potri.012G030500, Potri.017G150900, Potri.019G004000, Potri.010G173500, Potri.005G257000, Potri.005G138500, Potri.004G082600, Potri.005G154000, Potri.010G014600, Potri.018G121900,
Potri.001G454200, Potri.006G020100, Potri.013G000500, Potri.007G054000, Potri.008G013200, Potri.012G036300, Potri.003G007500, Potri.004G185700, Potri.012G030700, Potri.018G098100, Potri.004G150400, Potri.010G213400, Potri.018G145200, Potri.007G129400, Potri.001G099100, Potri.005G115900, Potri.001G317100, Potri.008G035200, Potri.016G009400, Potri.010G080300, Potri.T104700, Potri.001G159400, Potri.013G094600, Potri.004G199200, Potri.017G097800,
Potri.017G120700, Potri.002G198500, Potri.010G207600, Potri.010G167200, Potri.005G128000, Potri.012G106200, Potri.002G032000, Potri.010G119500, Potri.005G165600, Potri.018G055000, Potri.009G032800, Potri.002G135000, Potri.002G111200, Potri.004G095100, Potri.015G137800, Potri.002G110100, Potri.016G127400, Potri.009G119700, Potri.009G094200, Potri.001G427100, Potri.017G126100, Potri.008G025100, Potri.001G443200, Potri.002G041000, Potri.018G066400,
Potri.007G072800, Potri.014G132100, Potri.010G065800, Potri.009G120200, Potri.002G077400, Potri.014G078600, Potri.004G071700, Potri.018G005900, Potri.005G141200, Potri.008G082800, Potri.002G206400, Potri.015G021200, Potri.010G005400, Potri.017G064800, Potri.013G016100, Potri.002G003300, Potri.004G024700, Potri.011G076500, Potri.014G115400, Potri.013G067200, Potri.019G127700, Potri.006G124900, Potri.015G050400, Potri.018G032300, Potri.008G116900,
Potri.001G163500, Potri.006G158000, Potri.004G111000, Potri.006G208400, Potri.003G019700, Potri.010G217900, Potri.001G306700, Potri.006G000200, Potri.003G124100, Potri.003G143000, Potri.003G159600, Potri.001G194600, Potri.011G124600, Potri.010G045500, Potri.017G078100, Potri.011G090800, Potri.001G251900, Potri.009G001400, Potri.002G203200, Potri.002G204900, Potri.002G089900, Potri.012G095700, Potri.007G061000, Potri.009G028600, Potri.008G017400,
Potri.004G083600, Potri.007G076600, Potri.014G126500, Potri.002G066200, Potri.012G068500, Potri.002G226900, Potri.003G011600, Potri.003G009800, Potri.013G158500, Potri.009G140400, Potri.006G266800, Potri.008G205800, Potri.015G104600, Potri.006G062700, Potri.006G018800, Potri.018G035500, Potri.003G054600, Potri.007G147000, Potri.002G261000, Potri.001G229200, Potri.004G153100, Potri.001G310600, Potri.011G096200, Potri.012G029700, Potri.T181200,
Potri.004G049800, Potri.011G041500, Potri.008G209200, Potri.001G018000, Potri.007G115600, Potri.008G069700, Potri.001G110200, Potri.001G081300, Potri.004G134000, Potri.002G097800, Potri.012G094800, Potri.003G213200, Potri.005G167800, Potri.006G081200, Potri.005G050600, Potri.019G100600, Potri.008G223100, Potri.014G051200, Potri.001G256600, Potri.T166500, Potri.008G225700, Potri.013G097700, Potri.014G137900, Potri.016G101100, Potri.016G024500,
Potri.006G222400, Potri.008G197000, Potri.006G126100, Potri.014G163600, Potri.011G005200, Potri.001G213400, Potri.002G026300, Potri.010G129400, Potri.007G043200, Potri.002G002700, Potri.005G047300, Potri.002G061700, Potri.T115500, Potri.016G100000, Potri.015G070200, Potri.003G115100, Potri.004G074700, Potri.005G190300, Potri.013G042700, Potri.005G066900, Potri.005G157500, Potri.010G228800, Potri.001G420600, Potri.019G097700, Potri.001G186900,
Potri.010G100800, Potri.005G047400, Potri.014G195300, Potri.008G004100, Potri.009G117700, Potri.011G024700, Potri.012G122200, Potri.001G085000, Potri.015G078000, Potri.019G089400, Potri.010G188600, Potri.006G054000, Potri.012G028300, Potri.016G076100, Potri.001G184500, Potri.004G025000, Potri.001G153200, Potri.008G134800, Potri.012G092000, Potri.004G212600, Potri.002G208300, Potri.016G075800, Potri.003G035000, Potri.008G216400, Potri.002G252700,
Potri.017G058100, Potri.010G010700, Potri.005G229700, Potri.010G199500, Potri.006G056100, Potri.003G201900, Potri.001G305500, Potri.015G047600, Potri.013G025800, Potri.004G021100, Potri.003G012400, Potri.001G223000, Potri.T068400, Potri.016G092500, Potri.015G012400, Potri.001G053900, Potri.011G131000, Potri.001G237900, Potri.016G038200, Potri.005G121600, Potri.T146200, Potri.016G054700, Potri.004G223400, Potri.010G191500, Potri.007G064400,
Potri.010G251800, Potri.004G208200, Potri.001G140200, Potri.019G047100, Potri.009G152500, Potri.001G319900, Potri.002G141100, Potri.005G002100, Potri.014G185500, Potri.010G080100, Potri.015G053100, Potri.006G000300, Potri.001G410400, Potri.001G465300, Potri.002G208800, Potri.007G085300, Potri.005G134000, Potri.015G091200, Potri.008G057200, Potri.014G130000, Potri.015G074800, Potri.012G083400, Potri.017G084800, Potri.018G002800, Potri.004G147800,
Potri.005G116200, Potri.002G256800, Potri.015G029700, Potri.017G116400, Potri.001G107600, Potri.003G054300, Potri.009G063400, Potri.002G211200, Potri.003G120600, Potri.008G087700, Potri.001G204900, Potri.010G004200, Potri.002G177800, Potri.017G063200, Potri.001G358200, Potri.010G240900, Potri.001G210800, Potri.013G030600, Potri.014G033800, Potri.004G014500, Potri.001G190400, Potri.003G123600, Potri.001G038600, Potri.005G064100, Potri.011G076200,
Potri.008G135900, Potri.017G026600, Potri.001G457500, Potri.006G247300, Potri.005G188800, Potri.001G269700, Potri.T077400, Potri.016G069800, Potri.013G126300, Potri.002G140200, Potri.T056600, Potri.013G015600, Potri.014G021800, Potri.014G006600, Potri.013G161300, Potri.001G213200, Potri.014G028700, Potri.005G146000, Potri.003G008800, Potri.001G434800, Potri.008G057000, Potri.T109800, Potri.015G054200, Potri.009G059900, Potri.016G107800,
Potri.012G054900, Potri.016G083400, Potri.003G216200, Potri.003G012300, Potri.004G191800, Potri.002G209500, Potri.011G165100, Potri.002G037300, Potri.010G253500, Potri.006G120200, Potri.001G447600, Potri.014G049200, Potri.001G406700, Potri.003G013000, Potri.006G171300, Potri.003G013900, Potri.005G222000, Potri.004G079800, Potri.006G065300, Potri.006G281100, Potri.015G121100, Potri.003G152700, Potri.009G027800, Potri.018G029600, Potri.019G124000,
Potri.019G023000, Potri.018G079100, Potri.016G064300, Potri.013G023300, Potri.009G091700, Potri.T002800, Potri.003G071600, Potri.002G214500, Potri.015G044100, Potri.003G010300, Potri.001G218100, Potri.019G000100, Potri.016G099700, Potri.005G244800, Potri.010G167700, Potri.004G178900, Potri.015G075700, Potri.003G008100, Potri.014G005000, Potri.006G112500, Potri.009G019500, Potri.018G148900, Potri.010G048400, Potri.001G274700, Potri.009G093000,
Potri.009G085200, Potri.015G057100, Potri.001G402600, Potri.006G278900, Potri.010G229000, Potri.006G028200, Potri.005G059900, Potri.017G030900, Potri.012G005000, Potri.013G157300, Potri.005G009000, Potri.002G100500, Potri.001G085300, Potri.011G023400, Potri.004G080800, Potri.016G088000, Potri.001G409100, Potri.003G180000, Potri.009G158800, Potri.016G069100, Potri.001G449200, Potri.005G139800, Potri.010G076800, Potri.002G112200, Potri.009G008800,
Potri.T144400, Potri.002G245700, Potri.012G008400, Potri.010G029600, Potri.002G263400, Potri.003G027400, Potri.004G030300, Potri.009G029700, Potri.004G191300, Potri.005G133000, Potri.005G148900, Potri.007G123000, Potri.010G140900, Potri.012G001500, Potri.001G164500, Potri.002G192100, Potri.010G205600, Potri.008G152100, Potri.002G229000, Potri.018G117700, Potri.012G022400, Potri.001G154000, Potri.001G333400, Potri.012G024700, Potri.013G122100,
Potri.018G084500, Potri.006G168300, Potri.018G093500, Potri.T141400, Potri.005G201600, Potri.017G121500, Potri.001G367300, Potri.T061500, Potri.017G103200, Potri.003G190700, Potri.002G203900, Potri.003G156400, Potri.002G198000, Potri.017G122700, Potri.014G080400, Potri.017G096900, Potri.005G193900, Potri.002G250000, Potri.002G176600, Potri.T117000, Potri.014G088600, Potri.014G149300, Potri.019G118300, Potri.001G104400, Potri.011G128300,
Potri.008G150600, Potri.017G084600, Potri.018G071100, Potri.001G390100, Potri.001G402500, Potri.003G095600, Potri.014G192000, Potri.007G095700, Potri.001G157300, Potri.T082600, Potri.014G186400, Potri.002G188400, Potri.005G133400, Potri.T024800, Potri.001G065100, Potri.011G093400, Potri.002G028300, Potri.010G250700, Potri.018G105900, Potri.005G185100, Potri.014G172300, Potri.018G053200, Potri.003G200000, Potri.002G077100, Potri.001G138200,
Potri.008G212800, Potri.010G123200, Potri.019G044800
